MapMan bin: Protein homeostasis > ubiquitin-proteasome system > membrane-associated protein degradation > CDC48-NPL4-UFD1 chaperone complex > component NPL4
Species: Brassica oleracea
Database: MapMan bin assignment (PLAZA 5.0)
Identifier: 19.2.4.1.3
Parent bin: Protein homeostasis > ubiquitin-proteasome system > membrane-associated protein degradation > CDC48-NPL4-UFD1 chaperone complex

Genes assigned to this bin (2):
- BolC4t24555H
- BolC8t51354H
